Homologous recombination - Antrostomus carolinensis (chuck-will's-widow)
KEGG pathway acar03440
Organism: Antrostomus carolinensis (chuck-will's-widow) (Eukaryotes > Animals > Birds > other Neoaves)
Projected from a reference pathway through KEGG orthologs, so not all of it need apply to this organism.
Only part of this genome's gene assignments is listed here.
Class: Genetic Information Processing > Replication and repair

Interactions and regulation (reference wiring, genes placed by orthology)
RAD50 binds MRE11 and RBBP8.
RAD50 is linked to NBN (relation type not given).
RBBP8 binds MRE11.
BRCA1 binds BRIP1, 104527125 [BARD1], RBBP8, PALB2 and ABRAXAS1.
BRCA1 is linked to BRCA2 (relation type not given).
BRIP1 binds TOPBP1.
PALB2 binds BRCA2.
114818282 [SYCP3] inhibits BRCA2.

Genes
PNPT1 (104528291): polyribonucleotide nucleotidyltransferase [K00962; EC 2.7.7.8]
CDK1 (104530062): cyclin-dependent kinase 1 isoform X1 [K02087; EC 2.7.11.22, 2.7.11.23]
MCM5 (104529288): DNA replication licensing factor MCM5 [K02209; EC 5.6.2.3]
MCM4 (104523626): DNA replication licensing factor MCM4 [K02212; EC 5.6.2.3]
MCM2 (104527017): DNA replication licensing factor MCM2 [K02540; EC 5.6.2.3]
MCM3 (104517512): DNA replication licensing factor MCM3 [K02541; EC 5.6.2.3]
104531247: DNA replication licensing factor MCM6 [K02542; EC 5.6.2.3]
RAD1 (104518600): cell cycle checkpoint protein [K02830; EC 3.1.11.2]
SSBP1 (104529278): single-strand DNA-binding protein [K03111]
TOP3B (104518171): DNA topoisomerase III [K03165; EC 5.6.2.1]
TOP3A (104528624): DNA topoisomerase III [K03165; EC 5.6.2.1]
RAD51 (104531109): DNA repair protein RAD51 [K04482]
ATR (104529656): serine/threonine-protein kinase ATR [K06640; EC 2.7.11.1]
CHEK2 (104520756): serine/threonine-protein kinase CHEK2 [K06641; EC 2.7.11.1]
RAD17 (104518432): cell cycle checkpoint protein [K06662]
RPA1 (104527136): replication factor A1 [K07466]
MLH1 (104518018): DNA mismatch repair protein MLH1 [K08734]
MSH6 (104518394): DNA mismatch repair protein MSH6 [K08737]
BRCA2 (104531823): LOW QUALITY PROTEIN: breast cancer type 2 susceptibility protein [K08775]
104529485: structure-specific endonuclease subunit SLX4 (BTB/POZ domain-containing protein 12) [K10484]
UBE2N (104531321): ubiquitin-conjugating enzyme E2 N [K10580; EC 2.3.2.23]
HERC2 (104527780): E3 ubiquitin-protein ligase HERC2 [K10595; EC 2.3.2.26]
BRCA1 (104520963): breast cancer type 1 susceptibility protein [K10605; EC 2.3.2.27]
RAD18 (104523682): E3 ubiquitin-protein ligase RAD18 [K10627; EC 2.3.2.27]
RNF8 (104523253): E3 ubiquitin-protein ligase RNF8 [K10667; EC 2.3.2.27]
104527125: LOW QUALITY PROTEIN: BRCA1-associated RING domain protein 1 [K10683]
104524934: ubiquitin-conjugating enzyme E2 variant [K10704]
TOPBP1 (104520004): topoisomerase (DNA) II binding protein 1 [K10728]
RPA2 (104519055): replication factor A2 [K10739]
RPA3 (104532348): replication factor A3 [K10740]
DNA2 (104518192): DNA replication ATP-dependent helicase/nuclease Dna2 [K10742; EC 5.6.2.3, 3.1.-.-]
EXO1 (104523252): exonuclease 1 [K10746; EC 3.1.-.-]
MRE11 (104518390): double-strand break repair protein MRE11 [K10865]
RAD50 (104522044): DNA repair protein RAD50 [K10866; EC 3.6.-.-]
NBN (104529124): nibrin [K10867]
RAD51C (104528030): RAD51-like protein 2 [K10870]
RAD51D (104527940): RAD51-like protein 3 [K10871]
RAD52 (104517668): DNA repair and recombination protein RAD52 [K10873]
RAD54L (104522649): DNA repair and recombination protein RAD54 and RAD54-like protein [K10875; EC 5.6.2.-]
RAD54B (104530037): DNA repair and recombination protein RAD54B [K10877; EC 5.6.2.-]
XRCC2 (104518386): DNA-repair protein XRCC2 [K10879]
104525252: DNA repair protein XRCC3-like [K10880]
104529834: fanconi anemia group M protein [K10896]
PALB2 (104518853): partner and localizer of BRCA2 [K10897]
WRN (104530418): werner syndrome ATP-dependent helicase [K10900; EC 5.6.2.4]
BLM (104518008): bloom syndrome protein [K10901; EC 5.6.2.4]
RECQL5 (104521073): ATP-dependent DNA helicase Q5 [K10902; EC 5.6.2.4]
HUS1 (104524481): HUS1 checkpoint protein [K10903]
ATRIP (104521968): ATR interacting protein [K10905]
RMI1 (104517526): RecQ-mediated genome instability protein 1 [K10990]
104518750: histone H2A.J [K11251]
104519391: LOW QUALITY PROTEIN: histone H2A.Z [K11251]
104527309: LOW QUALITY PROTEIN: histone H2A.J [K11251]
104527795: histone H2A-beta, sperm [K11251]
104527796: late histone H2A.L3 [K11251]
104528486: LOW QUALITY PROTEIN: histone H2A.Y-like [K11251]
MACROH2A1 (104531909): core histone macro-H2A.1 [K11251]
MACROH2A2 (104532705): LOW QUALITY PROTEIN: core histone macro-H2A.2 [K11251]
104520844: sister chromatid cohesion protein PDS5 homolog A [K11267]
104530427: sister chromatid cohesion protein PDS5 homolog A [K11267]
PDS5B (104531281): sister chromatid cohesion protein PDS5 homolog B [K11267]
H1-0 (104517650): histone H5 [K11275]
BRCC3 (104524970): lys-63-specific deubiquitinase BRCC36 [K11864; EC 3.4.19.-]
PIF1 (104524614): ATP-dependent DNA helicase PIF1 [K15255; EC 5.6.2.3]
104528829: holliday junction resolvase GEN1/YEN1 [K15338; EC 3.1.-.-]
BRIP1 (104530279): fanconi anemia group J protein [K15362; EC 5.6.2.3]
PIAS4 (104517967): E3 SUMO-protein ligase PIAS4 [K16065; EC 2.3.2.27]
114818282: synaptonemal complex protein 3-like [K19528]
RBBP8 (104528665): DNA endonuclease RBBP8 [K20773; EC 3.1.-.-]
ABRAXAS1 (104517722): BRCA1-A complex subunit Abraxas [K20774]
UIMC1 (104531225): BRCA1-A complex subunit RAP80 [K20775]
RNF168 (104524099): E3 ubiquitin-protein ligase RNF168 [K20779; EC 2.3.2.31]
TP53BP1 (104520928): tumor suppressor p53-binding protein 1 [K20915]
NSMCE2 (104532016): E3 SUMO-protein ligase NSE2 [K22756; EC 2.3.2.-]
FIGNL1 (104518629): fidgetin-like protein 1 [K22766; EC 5.6.2.-]
SMC5 (104525458): structural maintenance of chromosomes protein 5 [K22803]
SMC6 (104521509): structural maintenance of chromosomes protein 6 [K22804]
SPIDR (104527414): DNA repair-scaffolding protein [K22806]
NSMCE1 (104519125): non-structural maintenance of chromosomes element 1 [K22817; EC 2.3.2.27]
104525232: non-structural maintenance of chromosomes element 3 [K22823]
NSMCE4A (104530641): non-structural maintenance of chromosomes element 4 [K22825]
ZSWIM7 (104519992): zinc finger SWIM domain-containing protein 7 [K25770]
